Organism: Parvularcula marina. Proteins placed by automatic annotation (unreviewed entries).

Member: enoyl-[acyl-carrier-protein] reductase (NADH) (EC 1.3.1.9). Genes: DX908_08385 (A0A371RIK1)
  a 2,3-saturated acyl-[ACP] + NAD(+) = a (2E)-enoyl-[ACP] + NADH + H(+) [RHEA:10240]
Member: beta-ketoacyl-[acyl-carrier-protein] synthase III (EC 2.3.1.180). Genes: fabH (DX908_12555, A0A371RKN1)
  malonyl-[ACP] + acetyl-CoA + H(+) = 3-oxobutanoyl-[ACP] + CO2 + CoA [RHEA:12080]
Member: 3-hydroxyacyl-[acyl-carrier-protein] dehydratase (EC 4.2.1.59). Genes: DX908_08345 (A0A371RII1)
  a (3R)-hydroxyacyl-[ACP] = a (2E)-enoyl-[ACP] + H2O [RHEA:13097]
Member: 3-oxoacyl-[acyl-carrier-protein] reductase (EC 1.1.1.100). Genes: fabG (DX908_01255, A0A371REZ2)
  a (3R)-hydroxyacyl-[ACP] + NADP(+) = a 3-oxoacyl-[ACP] + NADPH + H(+) [RHEA:17397]
Member: beta-ketoacyl-[acyl-carrier-protein] synthase I (EC 2.3.1.41); beta-ketoacyl-[acyl-carrier-protein] synthase II (EC 2.3.1.179). Genes: fabF (DX908_01275, A0A371RLG0)
  a fatty acyl-[ACP] + malonyl-[ACP] + H(+) = a 3-oxoacyl-[ACP] + holo-[ACP] + CO2 [RHEA:22836]
  (9Z)-hexadecenoyl-[ACP] + malonyl-[ACP] + H(+) = 3-oxo-(11Z)-octadecenoyl-[ACP] + holo-[ACP] + CO2 [RHEA:55040]
Other members. Genes: acpP (DX908_01265, A0A371RF28), accB (DX908_02995, A0A371RFW5)

Pathway: fatty acid biosynthesis (lipid metabolism) in Parvularcula marina.
